UDP-N-acetyl-alpha-D-glucosamine biosynthesis in Bifidobacterium stellenboschense

Class: Nucleotide-sugar biosynthesis. Proteins placed by automatic annotation (unreviewed entries).

Sub-pathway: UDP-N-acetyl-alpha-D-glucosamine from N-acetyl-alpha-D-glucosamine 1-phosphate
Step 1 of 1: UDP-N-acetylglucosamine diphosphorylase (EC 2.7.7.23); glucosamine-1-phosphate N-acetyltransferase (EC 2.3.1.157). Genes: glmU (BSTEL_0451, A0A087DZT6)
  N-acetyl-alpha-D-glucosamine 1-phosphate + UTP + H(+) = UDP-N-acetyl-alpha-D-glucosamine + diphosphate [RHEA:13509]
  alpha-D-glucosamine 1-phosphate + acetyl-CoA = N-acetyl-alpha-D-glucosamine 1-phosphate + CoA + H(+) [RHEA:13725]
